Folate polyglutamylation II

Organism: Oryza glaberrima
Source: Plant Reactome R-OGL-1119484; GO: tetrahydrofolylpolyglutamate biosynthetic process (GO:0046901)

Inferred computationally, by protein orthology, from the curated rice pathway; names of forms and residue numbers follow that pathway's proteins.

Parent pathway: Cofactor biosyntheses

Steps in order:

(1) Folatepolyglutamate(n)
Reaction: a folylpolyglutamate(n+1) => L-Glu + a folylpolyglutamate(n)
Compartment: cytosol
Catalyst: ORGLA05G0200600, gamma-glutamyl-peptidase activity (EC 3.4.19.9)
Where:
  L-Glu = L-glutamate(1-)
Next: step 2

(2) a folylpolyglutamate(n)+L-glutamate+ATP->a folylpolyglutamate(n+1)+phosphate+ADP
Reaction: a folylpolyglutamate(n) + L-Glu + ATP => a folylpolyglutamate(n+1) + Pi + ADP
Compartment: cytosol
Catalyst: LOC127765068, tetrahydrofolylpolyglutamate synthase activity (EC 6.3.2.17)
Next: step 1

Participating genes (2): LOC127765068, ORGLA05G0200600